UMP biosynthesis via de novo pathway in Roseobacter litoralis Och 149

Class: Pyrimidine metabolism. Proteins placed by automatic annotation (unreviewed entries).

Sub-pathway: (S)-dihydroorotate from bicarbonate
Step 1 of 3: carbamoyl-phosphate synthase (glutamine-hydrolyzing) (EC 6.3.5.5); glutaminase (EC 3.5.1.2). Genes: carA (RLO149_c010590, F7ZB75)
  hydrogencarbonate + L-glutamine + 2 ATP + H2O = carbamoyl phosphate + L-glutamate + 2 ADP + phosphate + 2 H(+) [RHEA:18633]
  L-glutamine + H2O = L-glutamate + NH4(+) [RHEA:15889]
Step 1 of 3: carbamoyl-phosphate synthase (glutamine-hydrolyzing) (EC 6.3.5.5); carbamoyl-phosphate synthase (ammonia) (EC 6.3.4.16). Genes: carB (RLO149_c026920, F7ZEE1)
  hydrogencarbonate + L-glutamine + 2 ATP + H2O = carbamoyl phosphate + L-glutamate + 2 ADP + phosphate + 2 H(+) [RHEA:18633]
  hydrogencarbonate + NH4(+) + 2 ATP = carbamoyl phosphate + 2 ADP + phosphate + 2 H(+) [RHEA:18029]
Step 2 of 3: aspartate carbamoyltransferase (EC 2.1.3.2). Genes: pyrB (RLO149_c027840, F7ZFC3)
  carbamoyl phosphate + L-aspartate = N-carbamoyl-L-aspartate + phosphate + H(+) [RHEA:20013]
Step 3 of 3: dihydroorotase (EC 3.5.2.3). Genes: pyrC (RLO149_c024560, F7ZC38)
  (S)-dihydroorotate + H2O = N-carbamoyl-L-aspartate + H(+) [RHEA:24296]

Sub-pathway: orotate from (S)-dihydroorotate (quinone route)
Step 1 of 1: dihydroorotate dehydrogenase (quinone) (EC 1.3.5.2). Genes: pyrD (RLO149_c004770, F7ZII6)
  (S)-dihydroorotate + a quinone = orotate + a quinol [RHEA:30187]

Sub-pathway: UMP from orotate
Step 1 of 2: orotate phosphoribosyltransferase (EC 2.4.2.10). Genes: pyrE (RLO149_c024570, F7ZC39)
  orotidine 5'-phosphate + diphosphate = orotate + 5-phospho-alpha-D-ribose 1-diphosphate [RHEA:10380]

Not placed at a step:
Other members. Genes: pyrF (RLO149_c038260, F7ZCX0)
